Lipid metabolism > glycerolipid biosynthesis > phosphatidylserine
Avicennia marina, MapMan bin assignment (PLAZA 5.0)

Identifier: 5.2.6
Parent bin: Lipid metabolism > glycerolipid biosynthesis
Child terms with annotated genes: Lipid metabolism > glycerolipid biosynthesis > phosphatidylserine > base-exchange pathway (3)

Lipid metabolism > glycerolipid biosynthesis > phosphatidylserine > base-exchange pathway (3):
- MSTRG.2203
- MSTRG.7632
- MSTRG.874
